Glycolysis in Galbibacter marinus

Class: Carbohydrate degradation. Proteins placed by automatic annotation (unreviewed entries).

Sub-pathway: D-glyceraldehyde 3-phosphate and glycerone phosphate from D-glucose
Step 2 of 4: glucose-6-phosphate isomerase (EC 5.3.1.9). Genes: pgi (I215_10340, K2PTD3)
  alpha-D-glucose 6-phosphate = beta-D-fructose 6-phosphate [RHEA:11816]
Step 3 of 4: 6-phosphofructokinase (EC 2.7.1.11). Genes: I215_07392 (K2PSH7), pfkA (I215_10153, K2PTL0)
  beta-D-fructose 6-phosphate + ATP = beta-D-fructose 1,6-bisphosphate + ADP + H(+) [RHEA:16109]
Step 4 of 4: fructose-bisphosphate aldolase (EC 4.1.2.13). Genes: I215_06997 (K2P324)
  beta-D-fructose 1,6-bisphosphate = D-glyceraldehyde 3-phosphate + dihydroxyacetone phosphate [RHEA:14729]

Sub-pathway: D-glyceraldehyde 3-phosphate from glycerone phosphate
Step 1 of 1: triose-phosphate isomerase (EC 5.3.1.1). Genes: tpiA (I215_09581, K2Q264)
  D-glyceraldehyde 3-phosphate = dihydroxyacetone phosphate [RHEA:18585]

Sub-pathway: pyruvate from D-glyceraldehyde 3-phosphate
Step 2 of 5: phosphoglycerate kinase (EC 2.7.2.3). Genes: pgk (I215_01075, K2P706)
  (2R)-3-phosphoglycerate + ATP = (2R)-3-phospho-glyceroyl phosphate + ADP [RHEA:14801]
Step 3 of 5: phosphoglycerate mutase (2,3-diphosphoglycerate-dependent) (EC 5.4.2.11); phosphoglycerate mutase (2,3-diphosphoglycerate-independent) (EC 5.4.2.12). Genes: gpmI (I215_14586, K2NYX1)
  (2R)-2-phosphoglycerate = (2R)-3-phosphoglycerate [RHEA:15901]
Step 4 of 5: phosphopyruvate hydratase (EC 4.2.1.11). Genes: eno (I215_12053, K2QIA2)
  (2R)-2-phosphoglycerate = phosphoenolpyruvate + H2O [RHEA:10164]
Step 5 of 5: pyruvate kinase (EC 2.7.1.40). Genes: I215_00425 (K2P6H7)
  pyruvate + ATP = phosphoenolpyruvate + ADP + H(+) [RHEA:18157]
